Arginine and proline metabolism - Leptospira milleri
KEGG pathway lmil00330
Organism: Leptospira milleri (Prokaryotes > Bacteria > Spirochaetota > Leptospira)
Genes are placed on KEGG's reference pathway by orthology. The organism may not use every step.
Only part of this genome's gene assignments is listed here.
Class: Metabolism > Amino acid metabolism

[Proline biosynthesis, glutamate => proline (module M00015, complete in this genome)]
Step 1: L-Glutamate => L-Glutamyl 5-phosphate. ATP + L-Glutamate <=> ADP + L-Glutamyl 5-phosphate (R00239, EC 2.7.2.11). Catalysed by glutamate 5-kinase: proB (AB3N58_08220).
Step 2: L-Glutamyl 5-phosphate => L-Glutamate 5-semialdehyde. Reaction R03313.
Step 3: L-Glutamate 5-semialdehyde <=> (S)-1-Pyrroline-5-carboxylate. L-Glutamate 5-semialdehyde <=> (S)-1-Pyrroline-5-carboxylate + H2O (R03314). Non-enzymatic.
Step 4: (S)-1-Pyrroline-5-carboxylate <=> L-Proline. L-Proline + NADP+ <=> (S)-1-Pyrroline-5-carboxylate + NADPH + H+ (R01251, EC 1.5.1.2). Catalysed by pyrroline-5-carboxylate reductase: proC (AB3N58_05960).

[Polyamine biosynthesis, arginine => agmatine => putrescine => spermidine (module M00133, partly present)]
Step 1: L-Arginine => Agmatine. Reaction R00566.
Step 2: Agmatine => Putrescine. Reaction R01157.
Step 3: New starting compound: S-Adenosyl-L-methionine => S-Adenosylmethioninamine. S-Adenosyl-L-methionine + H+ <=> S-Adenosylmethioninamine + CO2 (R00178, EC 4.1.1.50). Catalysed by S-adenosylmethionine decarboxylase: speD (AB3N58_10630).
Step 4: S-Adenosylmethioninamine + Putrescine => Spermidine. S-Adenosylmethioninamine + Putrescine <=> 5'-Methylthioadenosine + Spermidine (R01920, EC 2.5.1.16). Catalysed by spermidine synthase: speE (AB3N58_16630).

[Further reactions]
- (S)-1-Pyrroline-5-carboxylate <=> L-Proline. L-Proline + NAD+ <=> (S)-1-Pyrroline-5-carboxylate + NADH + H+ (R01248, EC 1.5.1.2). Catalysed by pyrroline-5-carboxylate reductase: proC.
- Creatinine => N-Methylhydantoin. Creatinine + H2O <=> N-Methylhydantoin + Ammonia (R02922, EC 3.5.4.21). Catalysed by cytosine/creatinine deaminase: AB3N58_16020.
- L-1-Pyrroline-3-hydroxy-5-carboxylate => Hydroxyproline. Hydroxyproline + NAD+ <=> L-1-Pyrroline-3-hydroxy-5-carboxylate + NADH + H+ (R03291, EC 1.5.1.2). Catalysed by pyrroline-5-carboxylate reductase: proC.
- L-1-Pyrroline-3-hydroxy-5-carboxylate => Hydroxyproline. Hydroxyproline + NADP+ <=> L-1-Pyrroline-3-hydroxy-5-carboxylate + NADPH + H+ (R03293, EC 1.5.1.2). Catalysed by pyrroline-5-carboxylate reductase: proC.

[Modules complete in this genome]
- Proline biosynthesis, glutamate => proline (M00015)
